Organism: Hyphomicrobium MC1, genome GCF_000253295.1 (Alphaproteobacteria); 7 of 12 orthologous groups of one pathway present.

- RlmE, 23S rRNA U2552 (ribose-2'-O)-methylase RlmE/FtsJ (COG0293; EC 2.1.1.166): HYPMC_RS14965 (WP_155831363.1, 229 aa)
- RlmH, 23S rRNA pseudoU1915 N3-methylase RlmH (COG1576; EC 2.1.1.177): HYPMC_RS00455 (WP_013945758.1, 160 aa)
- RlmJ, 23S rRNA A2030 N6-methylase RlmJ (COG2961; EC 2.1.1.266): HYPMC_RS14760 (WP_013948789.1, 280 aa)
- RlmK, 23S rRNA G2069 N7-methylase RlmK or C1962 C5-methylase RlmI (COG1092; EC 2.1.1.264): HYPMC_RS14820 (WP_013948801.1, 320 aa)
- RlmL, 23S rRNA G2445 N2-methylase RlmL (COG0116; EC 2.1.1.173): HYPMC_RS17165 (WP_013949318.1, 371 aa)
- RlmN, 23S rRNA A2503 and tRNA A37 adenine C2-methylase RlmN (COG0820; EC 2.1.1.192): HYPMC_RS21530 (WP_013950255.1, 397 aa)
- RluA, 23S rRNA- or tRNA-specific pseudouridine synthase RluA (COG0564; EC 5.4.99.28;EC 5.4.99.29): HYPMC_RS11700 (WP_013948158.1, 331 aa), HYPMC_RS13915 (WP_013948613.1, 361 aa)
Not found in this genome: RlmF (COG3129), RlmM (COG2933), RlhA (COG0826), MrnC (COG1939), YhaM (COG3481)

Pathway or system: 23S rRNA modification.
